Pathway: Base excision repair - Serratia rubidaea
KEGG pathway srz03410
Organism: Serratia rubidaea (Prokaryotes > Bacteria > Enterobacteria > Serratia)
The steps and any description are KEGG's general ones. This genome's genes are matched to them by orthology.
Class: Genetic Information Processing > Replication and repair

[Genes]
  AXX16_3043: Endonuclease III [K10773; EC 3.2.2.-, 4.2.99.18]
  AXX16_1638: Uracil-DNA glycosylase, family 1 [K03648; EC 3.2.2.27]
  AXX16_1291: A/G-specific adenine glycosylase [K03575; EC 3.2.2.31]
  AXX16_0627: Formamidopyrimidine-DNA glycosylase [K10563; EC 3.2.2.23, 4.2.99.18]
  AXX16_3916: Endonuclease VIII [K05522; EC 3.2.2.-, 4.2.99.18]
  AXX16_1760: ADA regulatory protein / Methylated-DNA--protein-cysteine methyltransferase [K13529; EC 3.2.2.21]
  AXX16_0503: DNA-3-methyladenine glycosylase [K01246; EC 3.2.2.20]
  AXX16_1119: G:T/U mismatch-specific uracil/thymine DNA-glycosylase [K03649; EC 3.2.2.28]
  AXX16_2664: Exodeoxyribonuclease III [K01142; EC 3.1.11.2]
  AXX16_2097: Endonuclease IV [K01151; EC 3.1.21.2]
  AXX16_0585: DNA polymerase I [K02335; EC 2.7.7.7]
  AXX16_1450: Single-stranded-DNA-specific exonuclease RecJ [K07462; EC 3.1.-.-]
  AXX16_0606: DNA ligase, LigB [K01972; EC 6.5.1.2]
  AXX16_1845: DNA ligase [K01972; EC 6.5.1.2]
